Organism: Homo sapiens

Components:
- CYP2J2 (Cytochrome P450 2J2, UniProt P51589)
- MOGAT2 (2-acylglycerol O-acyltransferase 2, UniProt Q3SYC2)
- MINDY2 (Ubiquitin carboxyl-terminal hydrolase MINDY-2, UniProt Q8NBR6)
- RNF5 (E3 ubiquitin-protein ligase RNF5, UniProt Q99942)

hu.MAP: huMAP3_11967.1
Evidence: machine learning method evidence used in automatic assertion (ECO:0008004)

Complex: Predicted complex CYP2J2-MINDY2-MOGAT2-RNF5
Complex Portal accession: CPX-23814